A KEGG organism pathway
Organism: Streptomyces ambofaciens (Prokaryotes > Bacteria > Actinomycetota > Streptomyces)
The steps and any description are KEGG's general ones. This genome's genes are matched to them by orthology.

Reaction sequence 1 (genes listed for only part of it):
Step 1: L-Lysine => 5-Aminopentanamide. L-Lysine + Oxygen <=> 5-Aminopentanamide + CO2 + H2O (R00449, EC 1.13.12.2). Catalysed by lysine 2-monooxygenase: SAM23877_1515.
Step 2: 5-Aminopentanamide => 5-Aminopentanoate. 5-Aminopentanamide + H2O <=> 5-Aminopentanoate + Ammonia (R02273, EC 3.5.1.30). Catalysed by 5-aminopentanamidase: SAM23877_1516.
Step 3: 5-Aminopentanoate <=> 5-Oxopentanoate. 5-Aminopentanoate + 2-Oxoglutarate <=> 5-Oxopentanoate + L-Glutamate (R02274, EC 2.6.1.48). Catalysed by 4-aminobutyrate aminotransferase / (S)-3-amino-2-methylpropionate transaminase / 5-aminovalerate transaminase: gabT (SAM23877_5401).
Step 4: 5-Oxopentanoate <=> Glutarate. 5-Oxopentanoate + NAD+ + H2O <=> Glutarate + NADH + H+ (R02401, EC 1.2.1.20). Catalysed by succinate-semialdehyde dehydrogenase / glutarate-semialdehyde dehydrogenase: gabD (SAM23877_4594), gabD (SAM23877_1052), gabD (SAM23877_1285).
Step 5: Glutarate + 2-Oxoglutarate => (S)-2-Hydroxyglutarate + Succinate. Reaction R12216. No gene is listed for this step.
Step 6: (S)-2-Hydroxyglutarate => 2-Oxoglutarate. (S)-2-Hydroxyglutarate + Quinone <=> 2-Oxoglutarate + Hydroquinone (R12217, EC 1.1.5.13). Catalysed by (S)-2-hydroxyglutarate dehydrogenase: lhgO (SAM23877_3573).
Step 7: From the product of step 4: Glutarate => Glutaryl-CoA. Reaction R13035. No gene is listed for this step.
Step 8: Glutaryl-CoA => Crotonoyl-CoA. Glutaryl-CoA + Electron-transferring flavoprotein <=> Crotonoyl-CoA + Reduced electron-transferring flavoprotein + CO2 (R02488, EC 1.3.8.6). Catalysed by glutaryl-CoA dehydrogenase: SAM23877_1808, SAM23877_7178.
Step 9: Crotonoyl-CoA => (S)-3-Hydroxybutanoyl-CoA. (S)-3-Hydroxybutanoyl-CoA <=> Crotonoyl-CoA + H2O (R03026, EC 4.2.1.17). Catalysed by enoyl-CoA hydratase: echA (SAM23877_5198); 3-hydroxyacyl-CoA dehydrogenase / enoyl-CoA hydratase / 3-hydroxybutyryl-CoA epimerase: SAM23877_6384.
Step 10: (S)-3-Hydroxybutanoyl-CoA <=> Acetoacetyl-CoA. (S)-3-Hydroxybutanoyl-CoA + NAD+ <=> Acetoacetyl-CoA + NADH + H+ (R01975, EC 1.1.1.35). Catalysed by 3-hydroxyacyl-CoA dehydrogenase / enoyl-CoA hydratase / 3-hydroxybutyryl-CoA epimerase: SAM23877_6384.
Step 11: Acetoacetyl-CoA => Acetyl-CoA. 2 Acetyl-CoA <=> CoA + Acetoacetyl-CoA (R00238, EC 2.3.1.9). Catalysed by acetyl-CoA C-acetyltransferase: SAM23877_4316, SAM23877_5146, bktB (SAM23877_6566), SAM23877_6383, fadA (SAM23877_3131).

Further reactions:
Enzyme N6-(dihydrolipoyl)lysine => Enzyme N6-(lipoyl)lysine. Enzyme N6-(dihydrolipoyl)lysine + NAD+ <=> Enzyme N6-(lipoyl)lysine + NADH + H+ (R07618, EC 1.8.1.4). Catalysed by dihydrolipoyl dehydrogenase: SAM23877_5796, SAM23877_2275.
Cadaverine => 5-Aminopentanal. Cadaverine + 2-Oxoglutarate <=> 5-Aminopentanal + L-Glutamate (R12214, EC 2.6.1.82). Catalysed by putrescine aminotransferase: patA (SAM23877_1365).
4-Trimethylammoniobutanal => 4-Trimethylammoniobutanoate. 4-Trimethylammoniobutanal + NAD+ + H2O <=> 4-Trimethylammoniobutanoate + NADH + H+ (R03283, EC 1.2.1.3). Catalysed by aldehyde dehydrogenase (NAD+): yfmT (SAM23877_4144), SAM23877_0956, ald (SAM23877_1766), dhaS (SAM23877_4732).

Name of this pathway: Lysine degradation - Streptomyces ambofaciens
KEGG pathway samb00310
Class: Metabolism > Amino acid metabolism
